2-oxoglutarate decarboxylation to succinyl-CoA

Organism: Rosa multiflora
Source: RmultifloraCyc enzyme list, placed on PMN pathways by enzyme name (computationally predicted pathway/genome database)

Reactions in order:
1. 2-oxoglutarate + a [2-oxoglutarate dehydrogenase E2 protein] N6-lipoyl-L-lysine + H+ => a [2-oxoglutarate dehydrogenase E2 protein] N6-S-succinyldihydrolipoyl-L-lysine + CO2 (EC 1.2.4.2; 2OXOGLUTDECARB-RXN)
   enzyme: 2-oxoglutarate decarboxylase, encoded by RMU_SC0006406.1_G000008, RMU_CO8265029.1_G000001, RMU_CO8298685.1_G000001, RMU_SC0004288.1_G000005, RMU_CO8360259.1_G000001
   follows step 3
2. coenzyme A + a [2-oxoglutarate dehydrogenase E2 protein] N6-S-succinyldihydrolipoyl-L-lysine => succinyl-CoA + a [2-oxoglutarate dehydrogenase E2 protein] N6-dihydrolipoyl-L-lysine (EC 2.3.1.61; RXN0-1147)
   enzyme: dihydrolipoyltranssuccinylase, encoded by RMU_SC0000690.1_G000047, RMU_SC0001893.1_G000003, RMU_SC0007967.1_G000007, RMU_CO8099772.1_G000001, RMU_CO8115200.1_G000001, RMU_SC0010369.1_G000001, RMU_SC0004787.1_G000003, RMU_SSC0000174.1_G000008, RMU_CO8403685.1_G000001, RMU_SC0013284.1_G000004
3. a [2-oxoglutarate dehydrogenase E2 protein] N6-dihydrolipoyl-L-lysine + NAD+ => a [2-oxoglutarate dehydrogenase E2 protein] N6-lipoyl-L-lysine + NADH + H+ (EC 1.8.1.4; RXN-7716)
   no enzyme is linked to this step in the database

Genes (15): RMU_SC0006406.1_G000008, RMU_CO8265029.1_G000001, RMU_CO8298685.1_G000001, RMU_SC0004288.1_G000005, RMU_CO8360259.1_G000001, RMU_SC0000690.1_G000047, RMU_SC0001893.1_G000003, RMU_SC0007967.1_G000007, RMU_CO8099772.1_G000001, RMU_CO8115200.1_G000001, RMU_SC0010369.1_G000001, RMU_SC0004787.1_G000003, RMU_SSC0000174.1_G000008, RMU_CO8403685.1_G000001, RMU_SC0013284.1_G000004

Identifier: PWY-5084
Synonyms: 2-oxoglutarate dehydrogenase complex; 2-ketoglutarate dehydrogenase complex; 2-oxoglutarate dehydrogenase system; 2-ketoglutarate dehydrogenase system; α-ketoglutarate dehydrogenase system
Pathway class: Respiration
Evidence in the reference record: experimental

Summary (from the reference record of this pathway):
General Information: 2-oxo acid dehydrogenase complexes convert 2-oxo acids to the corresponding acyl-CoA derivatives and produce NADH and CO2 in an irreversible reaction. Five members of this family are known at present, including the pyruvate decarboxylase complex (PDHC, see pyruvate decarboxylation to acetyl CoA), the α-ketoglutarate dehydrogenase complex (OGDHC; this pathway) and the glycine decarboxylase complex (GDHC; see photorespiration). They all function at strategic points in (usually aerobic) catabolic pathways and are subject to stringent control [PMID 9655933]. With the exception of GDHC, the 2-oxo acid dehydrogenase complexes share a common structure. They consist of three main components, namely a 2-oxo acid dehydrogenase (E1), a dihydrolipoamide acyltransferase (E2), and dihydrolipoamide dehydrogenase (E3). In mitochondria, the E1 component is a heterodimer composed of two subunits. E1, which contains a thiamin diphosphate cofactor, catalyzes the binding of the 2-oxo acid to the lipoyl group of E2, which then transfers an acyl group (the nature of the acyl group depends on the particular enzyme) to coenzyme A, forming an acyl-CoA, while reducing the lipoyl group to dihydrolipoyl. E3 then transfers the protons to NAD+, forming NADH and restoring the dihydrolipoyllysine group back to lipoyllysine. The pathway illustrated here presents the reactions catalyzed by the α-ketoglutarate dehydrogenase complex, a key enzyme of the TCA cycle II (plants and fungi). These reactions are summarized by the general reaction 2-oxoglutarate + coenzyme A + NAD+ → succinyl-CoA + CO2 + NADH.
